A KEGG organism pathway
Organism: Paucilactobacillus hokkaidonensis (Prokaryotes > Bacteria > Bacilli > Paucilactobacillus)
Genes are placed on KEGG's reference pathway by orthology. The organism may not use every step.
Only part of this genome's gene assignments is listed here.

[Reactions]
  L-Glutamate => L-Glutamyl 5-phosphate. ATP + L-Glutamate <=> ADP + L-Glutamyl 5-phosphate (R00239, EC 2.7.2.11). Catalysed by glutamate 5-kinase: LOOC260_120620.
  L-Glutamyl 5-phosphate => L-Glutamate 5-semialdehyde. L-Glutamate 5-semialdehyde + Orthophosphate + NADP+ <=> L-Glutamyl 5-phosphate + NADPH + H+ (R03313, EC 1.2.1.41). Catalysed by glutamate-5-semialdehyde dehydrogenase: LOOC260_120610.

The pathway described above: Carbapenem biosynthesis - Paucilactobacillus hokkaidonensis
KEGG pathway lho00332
Class: Metabolism > Biosynthesis of other secondary metabolites
